Pathway: Parathyroid hormone synthesis, secretion and action - Mesocricetus auratus (golden hamster)
KEGG pathway maua04928
Organism: Mesocricetus auratus (golden hamster) (Eukaryotes > Animals > Mammals > Rodents)
The steps and any description are KEGG's general ones. This genome's genes are matched to them by orthology.
Class: Organismal Systems > Endocrine system

Interactions and regulation (reference wiring, genes placed by orthology):
Key: -> activation, -| inhibition, => induced expression, =| repressed expression, --- binding, -+- dissociation, ..> indirect effect, -/- lost interaction, ... state change.
Calcium cation -> Casr
Casr -> Gnai1/Gnai3/Gnai2; Gnaq/Gna11
Gnai1/Gnai3/Gnai2 -| Adcy1 group (Adcy1, Adcy2, Adcy3, Adcy4, Adcy5, Adcy6, Adcy7, Adcy8, Adcy9)
Adcy1 group -> 3',5'-Cyclic AMP
Gnaq/Gna11 -> Plcb1 group (Plcb1, Plcb3, Plcb4, Plcb2)
Plcb1 group -> D-myo-Inositol 1,4,5-trisphosphate
D-myo-Inositol 1,4,5-trisphosphate -> Itpr1/Itpr2/Itpr3
Gcm2/Gcm1 => Pth
Mafb => Pth
Gata3 => Pth
Sp1 => Pth
Fgf23 -> Fgfr1
Fgfr1 --- Kl
Calcitriol -> Vdr
Vdr =| Pth
Mapk1/Mapk3 -> Egr1
Egr1 =| Pth
the complex of Fgfr1 + Kl -> Mapk1/Mapk3 (indirect effect)
Mapk1/Mapk3 -> Sgk1 (phosphorylation)
Mapk1/Mapk3 -| 101840476 [CYP27B1] (indirect effect)
Mapk1/Mapk3 -> 101827330 [CYP24A1] (indirect effect)
Sgk1 -> Wnk4 group (Wnk4, Wnk1, Wnk2, Wnk3); Nherf1 (phosphorylation)
Wnk4 group -> 101834398 [TRPV5]; Oxsr1/Stk39 (phosphorylation)
Oxsr1/Stk39 -> Slc12a3 (phosphorylation)
Calcium cation -> Prkca/Prkcb/Prkcg
Prkca/Prkcb/Prkcg -> 101834398 [TRPV5]; Nherf1 (phosphorylation)
Slc34a1/Slc34a3/Slc34a2 --- Nherf1
Pth -> Pth1r
Pth1r -> Arrb1/Arrb2; Gnaq/Gna11; Gnas/101834284 [GNAS]; Gna12/Gna13; Gnai1/Gnai3/Gnai2
Plcb1 group -> Diacylglycerol
Diacylglycerol -> Prkca/Prkcb/Prkcg
Gna12/Gna13 -> Arhgef1/Arhgef11/Akap13
Arhgef1/Arhgef11/Akap13 -> Rhoa/101833518 [RHOA]
Rhoa/101833518 [RHOA] -> Pld1/Pld2
Gnas/101834284 [GNAS] -> Adcy1 group
3',5'-Cyclic AMP -> Prkaca/Prkacb
Prkaca/Prkacb -> 101840476 [CYP27B1] (indirect effect)
Prkaca/Prkacb -| 101827330 [CYP24A1]; Mef2a/Mef2c/Mef2d (indirect effect)
Prkaca/Prkacb -> 101834398 [TRPV5]; Nherf1; 101829818 [EGD2]; Creb1 group (Creb1, Atf2, Creb3l3, Creb3l4, Creb3, Creb3l1, Creb3l2, Atf4, Creb5, Atf6b); Runx2 (phosphorylation)
Prkaca/Prkacb => Nr4a2 (indirect effect)
Nr4a2 => Fgf23
Mef2a/Mef2c/Mef2d => Sost
Runx2 => Mmp13
Creb1 group => Tnfsf11; Bcl2; Cdkn1a; Fos
Arrb1/Arrb2 -> Araf/Braf/Raf1
Araf/Braf/Raf1 -> Map2k1 (phosphorylation)
Map2k1 -> Mapk1/Mapk3 (phosphorylation)
Gnai1/Gnai3/Gnai2 -> Mmp14 group (Mmp14, Mmp15, Mmp16, Mmp17, Mmp24, Mmp25)
Mmp14 group -> Hbegf
Hbegf -> Egfr
Egfr -> Mapk1/Mapk3 (indirect effect)
Pthlh -> Pth1r
the complex of 101829818 [EGD2] + Jund => Bglap; Lrp5/Lrp6
Fos --- Runx2

Genes:
Pld1 (101827579): phospholipase D1 isoform X1 [K01115; EC 3.1.4.4]
Pld2 (101842050): phospholipase D2 [K01115; EC 3.1.4.4]
Bcl2 (101833785): apoptosis regulator Bcl-2 [K02161]
Prkca (101837515): protein kinase C alpha type isoform X1 [K02677; EC 2.7.11.13]
Lrp5 (101834231): low-density lipoprotein receptor-related protein 5 [K03068]
Lrp6 (101842427): low-density lipoprotein receptor-related protein 6 isoform X1 [K03068]
101829818: nascent polypeptide-associated complex subunit alpha [K03626]
Prkaca (101840885): cAMP-dependent protein kinase catalytic subunit alpha isoform X1 [K04345; EC 2.7.11.11]
Prkacb (101841299): cAMP-dependent protein kinase catalytic subunit beta isoform X1 [K04345; EC 2.7.11.11]
Gna12 (101824460): guanine nucleotide-binding protein subunit alpha-12 [K04346]
Egfr (101838749): epidermal growth factor receptor isoform X2 [K04361; EC 2.7.10.1]
Fgfr1 (101842486): fibroblast growth factor receptor 1 isoform X2 [K04362; EC 2.7.10.1]
Braf (101823512): serine/threonine-protein kinase B-raf isoform X1 [K04365; EC 2.7.11.1]
Raf1 (101843997): RAF proto-oncogene serine/threonine-protein kinase isoform X2 [K04366; EC 2.7.11.1]
Map2k1 (101831139): dual specificity mitogen-activated protein kinase kinase 1 isoform X1 [K04368; EC 2.7.12.2]
Mapk1 (101825943): mitogen-activated protein kinase 1 [K04371; EC 2.7.11.24]
Mapk3 (101841668): LOW QUALITY PROTEIN: mitogen-activated protein kinase 3 [K04371; EC 2.7.11.24]
Atf4 (101834246): cyclic AMP-dependent transcription factor ATF-4 [K04374]
Fos (101831721): proto-oncogene c-Fos [K04379]
Arrb1 (101830519): beta-arrestin-1 isoform X3 [K04439]
Arrb2 (101837931): beta-arrestin-2 isoform X1 [K04439]
Jund (101829853): transcription factor jun-D [K04449]
Atf2 (101836768): cyclic AMP-dependent transcription factor ATF-2 isoform X1 [K04450]
Mef2c (101835551): myocyte-specific enhancer factor 2C isoform X4 [K04454]
Rhoa (101831918): transforming protein RhoA [K04513]
101833518: transforming protein RhoA-like [K04513]
Pth1r (101830704): parathyroid hormone receptor 1 [K04585]
Casr (101837593): calcium-sensing receptor [K04612]
Gnai1 (101828746): guanine nucleotide-binding protein G(i) subunit alpha-1 [K04630]
Gnai3 (101831676): guanine nucleotide-binding protein G(i) subunit alpha-3 [K04630]
Gnai2 (101832028): guanine nucleotide-binding protein G(i) subunit alpha-2 [K04630]
101834284: neuroendocrine secretory protein 55 [K04632]
Gnas (101834728): guanine nucleotide-binding protein G(s) subunit alpha [K04632]
Gnaq (101825355): guanine nucleotide-binding protein G(q) subunit alpha [K04634]
Gna11 (101839416): guanine nucleotide-binding protein subunit alpha-11 [K04635]
Gna13 (101835577): guanine nucleotide-binding protein subunit alpha-13 [K04639]
Sp1 (101842935): transcription factor Sp1 isoform X1 [K04684]
Itpr1 (101836776): inositol 1,4,5-trisphosphate receptor type 1 isoform X2 [K04958]
Itpr2 (101835945): inositol 1,4,5-trisphosphate receptor type 2 isoform X1 [K04959]
Itpr3 (101838704): inositol 1,4,5-trisphosphate receptor type 3 isoform X1 [K04960]
101834398: transient receptor potential cation channel subfamily V member 5 [K04974]
Pth (101834904): parathyroid hormone [K05261]
Tnfsf11 (101827402): tumor necrosis factor ligand superfamily member 11 [K05473]
Plcb1 (101830949): 1-phosphatidylinositol 4,5-bisphosphate phosphodiesterase beta-1 isoform X1 [K05858; EC 3.1.4.11]
Plcb3 (101834401): 1-phosphatidylinositol 4,5-bisphosphate phosphodiesterase beta-3 isoform X1 [K05858; EC 3.1.4.11]
Plcb4 (101834708): 1-phosphatidylinositol 4,5-bisphosphate phosphodiesterase beta-4 isoform X1 [K05858; EC 3.1.4.11]
Plcb2 (101842030): 1-phosphatidylinositol 4,5-bisphosphate phosphodiesterase beta-2 isoform X1 [K05858; EC 3.1.4.11]
Creb1 (101838929): cyclic AMP-responsive element-binding protein 1 [K05870]
Cdkn1a (101826412): cyclin-dependent kinase inhibitor 1 [K06625]
101827330: 1,25-dihydroxyvitamin D(3) 24-hydroxylase, mitochondrial [K07436; EC 1.14.15.16]
101840476: 25-hydroxyvitamin D-1 alpha hydroxylase, mitochondrial [K07438; EC 1.14.15.18]
Mmp14 (101828511): matrix metalloproteinase-14 [K07763; EC 3.4.24.80]
Mmp13 (101823919): matrix metalloproteinase-13 (collagenase 3) [K07994; EC 3.4.24.-]
Mmp15 (101832651): matrix metalloproteinase-15 (membrane-inserted) [K07995; EC 3.4.24.-]
Mmp16 (101823970): matrix metalloproteinase-16 (membrane-inserted) [K07996; EC 3.4.24.-]
Mmp17 (101834213): matrix metalloproteinase-17 (membrane-inserted) [K07997; EC 3.4.24.-]
Mmp24 (101829296): matrix metalloproteinase-24 (membrane-inserted) [K08002; EC 3.4.24.-]
Mmp25 (101839327): matrix metalloproteinase-25 (membrane-inserted) [K08003; EC 3.4.24.-]
Adcy1 (101822607): adenylate cyclase type 1 [K08041; EC 4.6.1.1]
Adcy2 (101836580): adenylate cyclase type 2 isoform X2 [K08042; EC 4.6.1.1]
Adcy3 (101844476): LOW QUALITY PROTEIN: adenylate cyclase type 3 [K08043; EC 4.6.1.1]
Adcy4 (101841504): adenylate cyclase type 4 [K08044; EC 4.6.1.1]
Adcy5 (101827234): adenylate cyclase type 5 [K08045; EC 4.6.1.1]
Adcy6 (101835563): LOW QUALITY PROTEIN: adenylate cyclase type 6 [K08046; EC 4.6.1.1]
Adcy7 (101839314): adenylate cyclase type 7 isoform X2 [K08047; EC 4.6.1.1]
Adcy8 (101827170): adenylate cyclase type 8 isoform X1 [K08048; EC 4.6.1.1]
Adcy9 (101842546): adenylate cyclase type 9 isoform X2 [K08049; EC 4.6.1.1]
Hbegf (101831451): proheparin-binding EGF-like growth factor [K08523]
Rxra (101830118): retinoic acid receptor RXR-alpha [K08524]
Rxrb (101837116): LOW QUALITY PROTEIN: retinoic acid receptor RXR-beta [K08525]
Rxrg (101839118): retinoic acid receptor RXR-gamma isoform X1 [K08526]
Vdr (101829584): vitamin D3 receptor [K08539]
Nr4a2 (101825048): nuclear receptor subfamily 4 group A member 2 isoform X1 [K08558]
Oxsr1 (101837729): LOW QUALITY PROTEIN: serine/threonine-protein kinase OSR1 [K08835; EC 2.7.11.1]
Stk39 (101844607): STE20/SPS1-related proline-alanine-rich protein kinase isoform X1 [K08835; EC 2.7.11.1]
Araf (101826679): serine/threonine-protein kinase A-Raf isoform X2 [K08845; EC 2.7.11.1]
Wnk4 (101829068): LOW QUALITY PROTEIN: serine/threonine-protein kinase WNK4 [K08867; EC 2.7.11.1]
Wnk1 (101831458): serine/threonine-protein kinase WNK1 isoform X4 [K08867; EC 2.7.11.1]
Wnk2 (101836777): serine/threonine-protein kinase WNK2 isoform X6 [K08867; EC 2.7.11.1]
Wnk3 (101839622): serine/threonine-protein kinase WNK3 [K08867; EC 2.7.11.1]
Mafb (101825260): transcription factor MafB [K09036]
Creb5 (101844837): cyclic AMP-responsive element-binding protein 5 isoform X2 [K09047]
Creb3l3 (101823321): cyclic AMP-responsive element-binding protein 3-like protein 3 isoform X2 [K09048]
Creb3l4 (101826865): cyclic AMP-responsive element-binding protein 3-like protein 4 isoform X1 [K09048]
Creb3 (101834652): cyclic AMP-responsive element-binding protein 3 isoform X1 [K09048]
Creb3l1 (101837749): cyclic AMP-responsive element-binding protein 3-like protein 1 [K09048]
Creb3l2 (101844692): cyclic AMP-responsive element-binding protein 3-like protein 2 isoform X2 [K09048]
Atf6b (101831726): cyclic AMP-dependent transcription factor ATF-6 beta isoform X1 [K09049]
Egr1 (101838284): early growth response protein 1 [K09203]
Mef2a (101828353): myocyte-specific enhancer factor 2A isoform X1 [K09260]
Mef2d (101824462): myocyte-specific enhancer factor 2D isoform X1 [K09262]
Runx2 (101835587): runt-related transcription factor 2 isoform X7 [K09278]
Arhgef1 (101827382): rho guanine nucleotide exchange factor 1 isoform X1 [K12330]
Arhgef11 (101843157): rho guanine nucleotide exchange factor 11 isoform X1 [K12331]
Pde4d (101823873): cAMP-specific 3',5'-cyclic phosphodiesterase 4D isoform X1 [K13293; EC 3.1.4.53]
Pde4b (101825925): cAMP-specific 3',5'-cyclic phosphodiesterase 4B isoform X4 [K13293; EC 3.1.4.53]
Pde4a (101832298): LOW QUALITY PROTEIN: cAMP-specific 3',5'-cyclic phosphodiesterase 4A [K13293; EC 3.1.4.53]
Pde4c (101844613): LOW QUALITY PROTEIN: cAMP-specific 3',5'-cyclic phosphodiesterase 4C [K13293; EC 3.1.4.53]
Sgk1 (101829943): serine/threonine-protein kinase Sgk1 isoform X2 [K13302; EC 2.7.11.1]
Nherf1 (101827137): Na(+)/H(+) exchange regulatory cofactor NHE-RF1 [K13365]
Slc12a3 (101824548): solute carrier family 12 member 3 isoform X1 [K14426]
Slc34a1 (101827429): sodium-dependent phosphate transport protein 2A [K14683]
Slc34a3 (101830636): sodium-dependent phosphate transport protein 2C [K14683]
Slc34a2 (101842861): sodium-dependent phosphate transport protein 2B [K14683]
Kl (101836480): klotho [K14756; EC 3.2.1.31]
Akap13 (101843612): A-kinase anchor protein 13 isoform X1 [K16529]
Sost (101834800): sclerostin [K16834]
Gata3 (101834364): trans-acting T-cell-specific transcription factor GATA-3 isoform X1 [K17895]
Prkcb (101824743): protein kinase C beta type isoform X1 [K19662; EC 2.7.11.13]
Prkcg (101828136): LOW QUALITY PROTEIN: protein kinase C gamma type [K19663; EC 2.7.11.13]
Gcm2 (101824399): chorion-specific transcription factor GCMb isoform X2 [K21598]
Gcm1 (101837600): chorion-specific transcription factor GCMa [K21598]
Fgf23 (101835630): fibroblast growth factor 23 [K22428]
Pthlh (101838225): parathyroid hormone-related protein [K22608]
Bglap (101822409): osteocalcin [K22609]
